N(7)-methylguanine-tRNA biosynthesis in Nocardia nova SH22a

Class: tRNA modification. Proteins placed by automatic annotation (unreviewed entries).

Member: tRNA (guanine(46)-N(7))-methyltransferase (EC 2.1.1.33). Genes: trmB (NONO_c74490, W5TSM8)
  guanosine(46) in tRNA + S-adenosyl-L-methionine = N(7)-methylguanosine(46) in tRNA + S-adenosyl-L-homocysteine [RHEA:42708]
